DTTP biosynthesis in Clostridium sulfidigenes

Class: Pyrimidine metabolism. Proteins placed by automatic annotation (unreviewed entries).

Member: thymidylate synthase (FAD) (EC 2.1.1.148). Genes: thyX (IO99_16485, A0A084J834)
  dUMP + (6R)-5,10-methylene-5,6,7,8-tetrahydrofolate + NADPH + H(+) = dTMP + (6S)-5,6,7,8-tetrahydrofolate + NADP(+) [RHEA:29043]
